Nitrogen metabolism in Aquamicrobium aerolatum DSM 21857
Subsystem of EMBL GEMs Aquamicrobium aerolatum DSM 21857, a genome-scale metabolic model of Aquamicrobium aerolatum DSM 21857. It holds 6 reactions and 8 genes.
The model file names no subsystems; reactions are grouped by the subsystem or pathway that their identifiers have in BiGG, VMH, KEGG or MetaCyc, so a group may be only a fragment of its pathway.

1. Allantoinase (ALLTN), EC 3.5.2.5
   Allantoin + H2O => Allantoate + H+  (cytosol)
   Genes: WP_091521189.1

2. GLYCL 2 (GLYCL_2), EC 2.1.2.10
   CO2 + 5,10-Methylenetetrahydrofolate + NADH + Ammonium => Glycine + NAD+ + 5,6,7,8-Tetrahydrofolate  (cytosol)
   Genes: WP_091517374.1 or WP_091520168.1

3. Carboxylic acid dissociation (H2CO3D)
   CO2 + H2O <=> Carbonic acid  (cytosol)
   Genes: WP_091525086.1

4. Nitrate reductase (Ubiquinol-8) (NO3R1bpp)
   Ubiquinol-8 [cytosol] + Nitrate [periplasm] => Ubiquinone-8 [cytosol] + H2O [periplasm] + Nitrite [periplasm]
   Genes: WP_091524621.1 and WP_091524624.1 and WP_091524627.1

5. Nitrate reductase (Menaquinol-8) (periplasm) (NO3R2bpp), EC 1.7.99.4
   Menaquinol 8 [cytosol] + Nitrate [periplasm] => Menaquinone 8 [cytosol] + H2O [periplasm] + Nitrite [periplasm]
   Genes: WP_091524621.1 and WP_091524624.1 and WP_091524627.1

6. Ureidoglycolate hydrolase (UGLYCH), EC 3.5.3.19
   2 H+ + H2O + (-)-Ureidoglycolate => CO2 + Glyoxylate + 2 Ammonium  (cytosol)
   Genes: WP_091521184.1

Genes: WP_091521189.1, WP_091517374.1, WP_091520168.1, WP_091525086.1, WP_091524621.1, WP_091524624.1, WP_091524627.1, WP_091521184.1